Pathway: receptor for advanced glycation end-products signaling pathway
Species: Chinchilla lanigera
Database: Rat Genome Database Pathway Ontology annotations
Description: The receptor for advanced glycation end-products is a multi-ligand receptor whose signaling engages several downstream cascades. In addition to its pro-inflammatory role in innate immunity, it is also involved in tissue homeostasis and repair. It has been associated with a range of pathological states.
Identifier: PW:0001330
Synonyms: RAGE signaling pathway
Parent terms: is a inflammatory response pathway; is a signaling pathway in the innate immune response
Evidence codes: ISO sequence orthology

Genes annotated directly (1):
- Ager (advanced glycosylation end-product specific receptor): ISO PMID:22293957
